Cell wall biosynthesis in Collinsella tanakaei YIT 12063
Subsystem of AGORA2 Collinsella tanakaei YIT 12063, a genome-scale metabolic model of Collinsella tanakaei YIT 12063, version 2.01. It holds 59 reactions and 27 genes.

- CMP + 2 proton + Plasmenylethanolamine ⇌ 1-Alkenyl-2-acylglycerol + CDP-ethanolamine(1-) in the cytosol. R07384, encoded by g.27481.CDS.786.
- N-Acetyl-beta-D-mannosaminyl-1,4-N-acetyl-D- glucosaminyldiphosphoundecaprenol + 45 CDPglycerol ⇌ 45 CMP + 45 proton + Prenol-45n teichoic acid in the cytosol. CDP-glycerol polyglycerophosphate glycerophosphotransferase, no gene assigned.
- 45 D-alanine + 45 ATP + Prenol-45n teichoic acid → 45 AMP + 45 Water + 45 Diphosphate + Prenol-45n teichoic acid-alanine substituted in the cytosol. D-alanine-polyphosphoribitol ligase, encoded by g.27481.CDS.2179 and g.27481.CDS.1983 and (g.27481.CDS.2097 or g.27481.CDS.2103) and g.27481.CDS.2096.
- Peptidoglycan polymer (n-1 subunits) + Prenol-45n teichoic acid-alanine substituted ⇌ glycerol teichoic acid (n=45), linked, D-ala substituted + Undecaprenyl phosphate in the cytosol. Teichoic acid D-alanine substituted export, encoded by g.27481.CDS.779 and unknown gene.
- UDP-N-acetyl-alpha-D-glucosamine(2-) + Undecaprenyl phosphate → UMP + Undecaprenyl diphospho N-acetyl-glucosamine in the cytosol. UDP-N-acetylglucosamine:undecaprenylphosphate N-acetylglucosamine -1-phosphate transferase (EC 2.7.8.33), encoded by g.27481.CDS.1543.
- Water + 30 UDP-N-acetyl-D-galactosamine(2-) + 30 UDPglucose ⇌ minor teichoic acid (acetylgalactosamine glucose phosphate, n=30) + 30 UDP + 30 UMP in the cytosol. Minor teichoic acid synthesis (n=30), no gene assigned.
- UDP-N-acetylmuramoyl-L-alanyl-gamma-D-glutamyl-L-lysyl-D-alanyl-D-alanine + Undecaprenyl phosphate → Undecaprenyl-diphospho-N-acetylmuramoyl-L-alanyl-gamma-D-glutamyl-L-lysyl-D-alanyl-D-alanine + UMP in the cytosol. phospho-N-acetylmuramoyl-pentapeptide-transferase (gamma-glutamate) (EC 2.7.8.13), encoded by g.27481.CDS.786.
- Undecaprenyl-diphospho-N-acetylmuramoyl-L-alanyl-gamma-D-glutamyl-L-lysyl-D-alanyl-D-alanine + UDP-N-acetyl-alpha-D-glucosamine(2-) → proton + Undecaprenyl-diphospho-N-acetylmuramoyl-(N-acetylglucosamine)-L-alanyl-gamma-D-glutamyl-L-lysyl-D-alanyl-D-alanine + UDP in the cytosol. UDP-N-acetylglucosamine-N-acetylmuramyl-(pentapeptide)pyrophosphoryl-undecaprenol N-acetylglucosamine transferase (EC 2.4.1.227), encoded by g.27481.CDS.930.
- ATP + Ammonium + Undecaprenyl-diphospho-N-acetylmuramoyl-(N-acetylglucosamine)-L-alanyl-gamma-D-glutamyl-L-lysyl-D-alanyl-D-alanine → ADP + proton + hydrogenphosphate + Undecaprenyl-diphospho-N-acetylmuramoyl-(N-acetylglucosamine)-L-alanyl-D-isoglutaminyl-L-lysyl-D-alanyl-D-alanine in the cytosol. glutamine synthetase (uaaGgla) (EC 6.3.1.2), encoded by g.27481.CDS.878.
- Undecaprenyl phosphate + UDP-N-acetylmuramoyl-L-alanyl-D-glutamyl-meso-2,6-diaminopimeloyl-D-alanyl-D-alanine → Undecaprenyl-diphospho-N-acetylmuramoyl-L-alanyl-D-glutamyl-meso-2,6-diaminopimeloyl-D-alanyl-D-alanine + UMP in the cytosol. phospho-N-acetylmuramoyl-pentapeptide-transferase (meso-2,6-diaminopimelate) (EC 2.7.8.13), encoded by g.27481.CDS.786.
- UDP-N-acetyl-alpha-D-glucosamine(2-) + Undecaprenyl-diphospho-N-acetylmuramoyl-L-alanyl-D-glutamyl-meso-2,6-diaminopimeloyl-D-alanyl-D-alanine → proton + Undecaprenyl-diphospho-N-acetylmuramoyl-(N-acetylglucosamine)-L-ala-D-glu-meso-2,6-diaminopimeloyl-D-ala-D-ala + UDP in the cytosol. UDP-N-acetylglucosamine-N-acetylmuramyl-(pentapeptide)pyrophosphoryl-undecaprenol N-acetylglucosamine transferase (EC 2.4.1.227), encoded by g.27481.CDS.930.
- ATP + Ammonium + Undecaprenyl-diphospho-N-acetylmuramoyl-(N-acetylglucosamine)-L-ala-D-glu-meso-2,6-diaminopimeloyl-D-ala-D-ala → ADP + proton + hydrogenphosphate + Undecaprenyl-diphospho-N-acetylmuramoyl-(N-acetylglucosamine)-L-alanyl-D-glutaminyl-meso-2,6-diaminopimeloyl-D-alanyl-D-alanine in the cytosol. glutamine synthetase (uaagmda) (EC 6.3.1.2), encoded by g.27481.CDS.878.
- Peptidoglycan polymer (n-1 subunits) + proton + Undecaprenyl-diphospho-N-acetylmuramoyl-(N-acetylglucosamine)-L-ala-D-glu-meso-2,6-diaminopimeloyl-D-ala-D-ala → Peptidoglycan polymer (n subunits) + Carbon dioxide + Undecaprenyl diphosphate in the cytosol. Peptidoglycan subunit synthesis, encoded by g.27481.CDS.1717 or g.27481.CDS.1399.
- Water + Undecaprenyl diphosphate → proton + hydrogenphosphate + Undecaprenyl phosphate in the cytosol. undecaprenyl-diphosphatase (EC 3.6.1.27), encoded by g.27481.CDS.1004.
- Peptidoglycan polymer (n-1 subunits) + Prenol-45n teichoic acid-glucose substituted ⇌ glycerol teichoic acid (n=45), linked, glucose substituted + Undecaprenyl phosphate in the cytosol. Teichoic acid glucose substituted export, encoded by unknown gene and g.27481.CDS.779.
- Peptidoglycan polymer (n-1 subunits) + Prenol-45n teichoic acid ⇌ glycerol teichoic acid (n=45), linked, unsubstituted + Undecaprenyl phosphate in the cytosol. Teichoic acid unsubstituted export, encoded by g.27481.CDS.779 and unknown gene.
- Prenol-45n teichoic acid + 45 UDPglucose ⇌ 45 proton + Prenol-45n teichoic acid-glucose substituted + 45 UDP in the cytosol. Polyglycerol-phosphate alpha-glucosyltransferase, no gene assigned.
- Ethanolamine → Acetaldehyde + Ammonium in the cytosol. Ethanolamine ammonia-lyase (EC 4.3.1.7), encoded by g.27481.CDS.2144.
- Acetyl-CoA + D-Glucosamine 1-phosphate → N-Acetyl-D-glucosamine 1-phosphate + Coenzyme A + proton in the cytosol. glucosamine-1-phosphate N-acetyltransferase (EC 2.3.1.157), encoded by 742742.3.1779_5_4.peg.
- ATP + Ammonium + Undecaprenyl-diphospho-N-acetylmuramoyl-(N-acetylglucosamine)-L-alanyl-D-glutamyl-L-lysyl-D-alanyl-D-alanine → ADP + proton + hydrogenphosphate + Undecaprenyl-diphospho-N-acetylmuramoyl-(N-acetylglucosamine)-L-alanyl-D-glutaminyl-L-lysyl-D-alanyl-D-alanine in the cytosol. glutamine synthetase (uaaAgld) (EC 6.3.1.2), encoded by g.27481.CDS.878.
- Glycerol 3-phosphate + fa6coa,Iso-C16:0 CoA Isohexadecanoyl-CoA ⇌ 1-hexadecanoyl-sn-glycerol 3-phosphate + Coenzyme A in the cytosol. Hexadecanoyl(palmitoyl)-glycerol-3-phosphate O-acyltransferase, encoded by g.27481.CDS.449 and g.27481.CDS.735.
- 1,2-Diisoheptadecanoyl-sn-glycerol + UDPglucose ⇌ proton + Monoglucosyl-1,2 diisoheptadecanoylglycerol + UDP in the cytosol. isoheptadecanoyl-UDP-glucosyltransferase (monoglucosyl), no gene assigned.
- Monoglucosyl-1,2 diisoheptadecanoylglycerol + UDPglucose ⇌ Diglucosyl-1,2 diisoheptadecanoylglycerol + proton + UDP in the cytosol. isoheptadecanoyl-UDP-glucosyltransferase (diglucosyl), no gene assigned.
- 24 CDPglycerol + Diglucosyl-1,2 diisoheptadecanoylglycerol ⇌ 24 CMP + 24 proton + Isoheptadecanoyllipoteichoic acid (n=24), linked, unsubstituted in the cytosol. isoheptadecanoyl-lipoteichoic acid synthesis (n=24), linked, unsubstituted (EC 2.7.8.12), no gene assigned.
- Isoheptadecanoyllipoteichoic acid (n=24), linked, unsubstituted + 24 UDPglucose ⇌ 24 proton + Isoheptadecanoyllipoteichoic acid (n=24), linked, glucose substituted + 24 UDP in the cytosol. Isoheptadecanoyl-lipoteichoic acid synthesis n=24 linked glucose substituted, no gene assigned.
- 24 D-alanine + 24 ATP + Isoheptadecanoyllipoteichoic acid (n=24), linked, unsubstituted → 24 AMP + 24 Water + Isoheptadecanoyllipoteichoic acid (n=24), linked, D-alanine substituted + 24 Diphosphate in the cytosol. Isoheptadecanoyl-lipoteichoic acid synthesis n=24 unlinked D-alanine substituted, encoded by g.27481.CDS.2103 or g.27481.CDS.2097.
- Isoheptadecanoyllipoteichoic acid (n=24), linked, unsubstituted + 24 UDP-N-acetyl-alpha-D-glucosamine(2-) ⇌ 24 proton + Isoheptadecanoyllipoteichoic acid (n=24), linked, N-acetyl-D-glucosamine + 24 UDP in the cytosol. isoheptadecanoyl-lipoteichoic acid synthesis (n=24), linked, N-acetylglucosamine substituted (EC 2.7.8.-), encoded by g.27481.CDS.1543.
- D-Glucosamine 1-phosphate ⇌ D-Glucosamine 6-phosphate in the cytosol. phosphoglucosamine mutase (EC 5.4.2.10), encoded by 742742.3.1706_3.peg or 742742.3.616_3.peg.
- Glycerol 3-phosphate + Stearoyl-CoA (n-C18:0CoA) → 1-octadecanoyl-sn-glycerol 3-phosphate + Coenzyme A in the cytosol. Stearoyl-glycerol-3-phosphate O-acyltransferase, encoded by g.27481.CDS.449 and g.27481.CDS.735.
- 1,2-Diacyl-sn-glycerol (dioctadecanoyl, n-C18:0) + UDPglucose → proton + Monoglucosyl-1,2 distearoylglycerol + UDP in the cytosol. Stearoyl-UDP-glucosyltransferase monoglucosyl, no gene assigned.
- Monoglucosyl-1,2 distearoylglycerol + UDPglucose → Diglucosyl-1,2 distearoylglycerol + proton + UDP in the cytosol. Stearoyl-UDP-glucosyltransferase diglucosyl, no gene assigned.
- 24 CDPglycerol + Diglucosyl-1,2 distearoylglycerol ⇌ 24 CMP + 24 proton + Stearoyllipoteichoic acid (n=24), linked, unsubstituted in the cytosol. stearoyl-lipoteichoic acid synthesis (n=24), linked, unsubstituted (EC 2.7.8.12), no gene assigned.
- Stearoyllipoteichoic acid (n=24), linked, unsubstituted + 24 UDPglucose ⇌ 24 proton + Stearoyllipoteichoic acid (n=24), linked, glucose substituted + 24 UDP in the cytosol. Stearoyl-lipoteichoic acsd synthesis n=24 linked glucose substituted, no gene assigned.
- 24 D-alanine + 24 ATP + Stearoyllipoteichoic acid (n=24), linked, unsubstituted → 24 AMP + 24 Water + 24 Diphosphate + Stearoyllipoteichoic acid (n=24), linked, D-alanine substituted in the cytosol. Stearoyl-lipoteichoic acid synthesis n=24 unlinked D-alanine substituted, encoded by g.27481.CDS.2103 or g.27481.CDS.2097.
- Stearoyllipoteichoic acid (n=24), linked, unsubstituted + 24 UDP-N-acetyl-alpha-D-glucosamine(2-) ⇌ 24 proton + Stearoyllipoteichoic acid (n=24), linked, N-acetyl-D-glucosamine + 24 UDP in the cytosol. stearoyl-lipoteichoic acid synthesis (n=24), linked, N-acetylglucosamine substituted (EC 2.7.8.-), encoded by g.27481.CDS.1543.
- Glycerol 3-phosphate + Tetradecanoyl-CoA (n-C14:0CoA) ⇌ 1-tetradecanoyl-sn-glycerol 3-phosphate + Coenzyme A in the cytosol. Tetradecanoyl-CoA(myristoyl)-glycerol-3-phosphate O-acyltransferase, encoded by g.27481.CDS.735 and g.27481.CDS.449.
- 24 CDPglycerol + Diglucosyl-1,2 dianteisoheptadecanoylglycerol ⇌ Anteisoheptadecanoyllipoteichoic acid (n=24), linked, unsubstituted + 24 CMP + 24 proton in the cytosol. anteisoheptadecanoyl-lipoteichoic acid synthesis (n=24), linked, unsubstituted (EC 2.7.8.12), no gene assigned.
- Anteisoheptadecanoyllipoteichoic acid (n=24), linked, unsubstituted + 24 UDPglucose ⇌ Anteisoheptadecanoyllipoteichoic acid (n=24), linked, glucose substituted + 24 proton + 24 UDP in the cytosol. Anteisoheptadecanoyl-lipoteichoic acid synthesis n=24 linked glucose substituted, no gene assigned.
- Anteisoheptadecanoyllipoteichoic acid (n=24), linked, unsubstituted + 24 D-alanine + 24 ATP → Anteisoheptadecanoyllipoteichoic acid (n=24), linked, D-alanine substituted + 24 AMP + 24 Water + 24 Diphosphate in the cytosol. Anteisoheptadecanoyl-lipoteichoic acid synthesis n=24 unlinked D-alanine substituted, encoded by g.27481.CDS.2097 or g.27481.CDS.2103.
- Anteisoheptadecanoyllipoteichoic acid (n=24), linked, unsubstituted + 24 UDP-N-acetyl-alpha-D-glucosamine(2-) ⇌ Anteisoheptadecanoyllipoteichoic acid (n=24), linked, N-acetyl-D-glucosamine + 24 proton + 24 UDP in the cytosol. anteisoheptadecanoyl-lipoteichoic acid synthesis (n=24), linked, N-acetylglucosamine substituted (EC 2.7.8.-), encoded by g.27481.CDS.1543.
- 24 D-alanine + 24 ATP + Myristoyllipoteichoic acid (n=24), linked, unsubstituted → 24 AMP + 24 Water + Myristoyllipoteichoic acid (n=24), linked, D-alanine substituted + 24 Diphosphate in the cytosol. Myristoyl-lipoteichoic acid synthesis n=24 unlinked D-alanine substituted, encoded by g.27481.CDS.2097 or g.27481.CDS.2103.
- 24 D-alanine + 24 ATP + Palmitoyllipoteichoic acid (n=24), linked, unsubstituted → 24 AMP + 24 Water + Palmitoyllipoteichoic acid (n=24), linked, D-alanine substituted + 24 Diphosphate in the cytosol. Palmitoyl-lipoteichoic acid synthesis n=24 unlinked D-alanine substituted, encoded by g.27481.CDS.2097 or g.27481.CDS.2103.
- Anteisopentadecanoyllipoteichoic acid (n=24), linked, unsubstituted + 24 D-alanine + 24 ATP → Anteisopentadecanoyllipoteichoic acid (n=24), linked, D-alanine substituted + 24 AMP + 24 Water + 24 Diphosphate in the cytosol. Anteisopentadecanoyl-lipoteichoic acid synthesis n=24 unlinked D-alanine substituted, encoded by g.27481.CDS.2103 or g.27481.CDS.2097.
- 24 D-alanine + 24 ATP + Isotetradecanoyllipoteichoic acid (n=24), linked, unsubstituted → 24 AMP + 24 Water + Isotetradecanoyllipoteichoic acid (n=24), linked, D-alanine substituted + 24 Diphosphate in the cytosol. Isotetradecanoyl-lipoteichoic acid synthesis n=24 unlinked D-alanine substituted, encoded by g.27481.CDS.2103 or g.27481.CDS.2097.
- 24 D-alanine + 24 ATP + Isopentadecanoyllipoteichoic acid (n=24), linked, unsubstituted → 24 AMP + 24 Water + Isopentadecanoyllipoteichoic acid (n=24), linked, D-alanine substituted + 24 Diphosphate in the cytosol. Isopentadecanoyl-lipoteichoic acid synthesis n=24 unlinked D-alanine substituted, encoded by g.27481.CDS.2097 or g.27481.CDS.2103.
- 24 D-alanine + 24 ATP + Isohexadecanoyllipoteichoic acid (n=24), linked, unsubstituted → 24 AMP + 24 Water + Isohexadecanoyllipoteichoic acid (n=24), linked, D-alanine substituted + 24 Diphosphate in the cytosol. Isohexadecanoyl-lipoteichoic acid synthesis n=24 unlinked D-alanine substituted, encoded by g.27481.CDS.2097 or g.27481.CDS.2103.
- Myristoyllipoteichoic acid (n=24), linked, unsubstituted + 24 UDP-N-acetyl-alpha-D-glucosamine(2-) ⇌ 24 proton + Myristoyllipoteichoic acid (n=24), linked, N-acetyl-D-glucosamine + 24 UDP in the cytosol. myristoyl-lipoteichoic acid synthesis (n=24), linked, N-acetylglucosamine substituted (EC 2.7.8.-), encoded by g.27481.CDS.1543.
- Palmitoyllipoteichoic acid (n=24), linked, unsubstituted + 24 UDP-N-acetyl-alpha-D-glucosamine(2-) ⇌ 24 proton + Palmitoyllipoteichoic acid (n=24), linked, N-acetyl-D-glucosamine + 24 UDP in the cytosol. palmitoyl-lipoteichoic acid synthesis (n=24), linked, N-acetylglucosamine substituted (EC 2.7.8.-), encoded by g.27481.CDS.1543.
- Anteisopentadecanoyllipoteichoic acid (n=24), linked, unsubstituted + 24 UDP-N-acetyl-alpha-D-glucosamine(2-) ⇌ Anteisopentadecanoyllipoteichoic acid (n=24), linked, N-acetyl-D-glucosamine + 24 proton + 24 UDP in the cytosol. anteisopentadecanoyl-lipoteichoic acid synthesis (n=24), linked, N-acetylglucosamine substituted (EC 2.7.8.-), encoded by g.27481.CDS.1543.
- Isotetradecanoyllipoteichoic acid (n=24), linked, unsubstituted + 24 UDP-N-acetyl-alpha-D-glucosamine(2-) ⇌ 24 proton + Isotetradecanoyllipoteichoic acid (n=24), linked, N-acetyl-D-glucosamine + 24 UDP in the cytosol. isotetradecanoyl-lipoteichoic acid synthesis (n=24), linked, N-acetylglucosamine substituted (EC 2.7.8.-), encoded by g.27481.CDS.1543.
- Isopentadecanoyllipoteichoic acid (n=24), linked, unsubstituted + 24 UDP-N-acetyl-alpha-D-glucosamine(2-) ⇌ 24 proton + Isopentadecanoyllipoteichoic acid (n=24), linked, N-acetyl-D-glucosamine + 24 UDP in the cytosol. isopentadecanoyl-lipoteichoic acid synthesis (n=24), linked, N-acetylglucosamine substituted (EC 2.7.8.-), encoded by g.27481.CDS.1543.
- Isohexadecanoyllipoteichoic acid (n=24), linked, unsubstituted + 24 UDP-N-acetyl-alpha-D-glucosamine(2-) ⇌ 24 proton + Isohexadecanoyllipoteichoic acid (n=24), linked, N-acetyl-D-glucosamine + 24 UDP in the cytosol. isohexadecanoyl-lipoteichoic acid synthesis (n=24), linked, N-acetylglucosamine substituted (EC 2.7.8.-), encoded by g.27481.CDS.1543.
- proton + Nicotinamide adenine dinucleotide phosphate - reduced + UDP-N-acetyl-3-O-(1-carboxyvinyl)-D-glucosamine → Nicotinamide adenine dinucleotide phosphate + UDP-N-acetylmuramate in the cytosol. UDP-N-acetylenolpyruvoylglucosamine reductase (EC 1.1.1.158), encoded by g.27481.CDS.971 or g.27481.CDS.474.
- L-alanine + ATP + UDP-N-acetylmuramate → ADP + proton + hydrogenphosphate + UDP-N-acetylmuramoyl-L-alanine in the cytosol. UDP-N-acetylmuramoyl-L-alanine synthetase (EC 6.3.2.8), encoded by g.27481.CDS.372.
- ATP + D-Glutamate + UDP-N-acetylmuramoyl-L-alanine → ADP + proton + hydrogenphosphate + UDP-N-acetylmuramoyl-L-alanyl-D-glutamate in the cytosol. UDP-N-acetylmuramoyl-L-alanyl-D-glutamate synthetase (EC 6.3.2.9), encoded by g.27481.CDS.26.
- meso-2,6-Diaminoheptanedioate + ATP + UDP-N-acetylmuramoyl-L-alanyl-D-glutamate → ADP + proton + hydrogenphosphate + UDP-N-acetylmuramoyl-L-alanyl-D-gamma-glutamyl-meso-2,6-diaminopimelate in the cytosol. UDP-N-acetylmuramoyl-L-alanyl-D-glutamyl-meso-2,6-diaminopimelate synthetase (EC 6.3.2.13), encoded by g.27481.CDS.1141.
- D-Alanyl-D-alanine + ATP + UDP-N-acetylmuramoyl-L-alanyl-D-gamma-glutamyl-meso-2,6-diaminopimelate → ADP + proton + hydrogenphosphate + UDP-N-acetylmuramoyl-L-alanyl-D-glutamyl-meso-2,6-diaminopimeloyl-D-alanyl-D-alanine in the cytosol. UDP-N-acetylmuramoyl-L-alanyl-D-glutamyl-meso-2,6-diaminopimeloyl-D-alanyl-D-alanine synthetase (EC 6.3.2.15), encoded by g.27481.CDS.218.
- Farnesyl diphosphate + 8 Isopentenyl diphosphate → 8 Diphosphate + Undecaprenyl diphosphate in the cytosol. Undecaprenyl diphosphate synthase (EC 2.5.1.31), encoded by g.27481.CDS.369.
- 2-Octaprenyl-6-methoxy-1,4-benzoquinone + S-Adenosyl-L-methionine → 2-Octaprenyl-3-methyl-6-methoxy-1,4-benzoquinone + S-Adenosyl-L-homocysteine + proton in the cytosol. URFGTT (EC 2.1.1.-), encoded by 742742.3.788_13.peg.

Genes: g.27481.CDS.1543, g.27481.CDS.2179, g.27481.CDS.1983, g.27481.CDS.2097, g.27481.CDS.2103, g.27481.CDS.2096, g.27481.CDS.786, g.27481.CDS.2144, 742742.3.1779_5_4.peg, g.27481.CDS.878, g.27481.CDS.449, g.27481.CDS.735, g.27481.CDS.1717, g.27481.CDS.1399, 742742.3.1706_3.peg, 742742.3.616_3.peg, g.27481.CDS.779, g.27481.CDS.1141, g.27481.CDS.930, g.27481.CDS.26, g.27481.CDS.372, g.27481.CDS.971, g.27481.CDS.474, g.27481.CDS.1004, g.27481.CDS.369, g.27481.CDS.218, 742742.3.788_13.peg